One subsystem of AGORA2 Clostridioides difficile ERR2221219, a genome-scale metabolic model of Clostridioides difficile ERR2221219, version 2.01: 3 reactions and 2 genes.

1. 6, 7-Dihydropteridine Reductase, EC 1.5.1.34
   6,7-dihydrobiopterin + H+ + NADH → NAD+ + 5,6,7,8-tetrahydrobiopterin  (cytosol)
   Genes: ERR2221219.contigs.RAST.CDS.1028
   MetaNetX MNXR97436

2. GTP Cyclohydrolase I, EC 3.5.4.16
   GTP + H2O → 7,8-dihydroneopterin 3-triphosphate(4-) + Formate + H+  (cytosol)
   Genes: ERR2221219.contigs.RAST.CDS.2780
   Rhea 17476; KEGG R00424; MetaNetX MNXR100453

3. NADPH:6, 7-Dihydropteridine Oxidoreductase Ec:1.5.1.34
   6,7-dihydrobiopterin + H+ + NADPH → NADP+ + 5,6,7,8-tetrahydrobiopterin  (cytosol)
   Genes: ERR2221219.contigs.RAST.CDS.1028
   MetaNetX MNXR105334

Subsystem: Tetrahydrobiopterin metabolism